5-phospho-alpha-D-ribose 1-diphosphate biosynthesis in Allostigmatella erecta

Class: Metabolic intermediate biosynthesis. Proteins placed by automatic annotation (unreviewed entries).

Sub-pathway: 5-phospho-alpha-D-ribose 1-diphosphate from D-ribose 5-phosphate (route I)
Step 1 of 1: ribose-phosphate diphosphokinase (EC 2.7.6.1). Genes: prs (SAMN05443639_103558, A0A1I0FTT7)
  D-ribose 5-phosphate + ATP = 5-phospho-alpha-D-ribose 1-diphosphate + AMP + H(+) [RHEA:15609]
